L-tryptophan biosynthesis in Agreia pratensis

Class: Amino-acid biosynthesis. Proteins placed by automatic annotation (unreviewed entries).

Sub-pathway: L-tryptophan from chorismate
Step 1 of 5: anthranilate synthase (EC 4.1.3.27). Genes: trpE (SAMN06296010_2352, A0A1X7KAR2)
  chorismate + L-glutamine = anthranilate + pyruvate + L-glutamate + H(+) [RHEA:21732]
Step 2 of 5: anthranilate phosphoribosyltransferase (EC 2.4.2.18). Genes: trpD (SAMN06296010_3361, A0A1X7L6T1)
  N-(5-phospho-beta-D-ribosyl)anthranilate + diphosphate = 5-phospho-alpha-D-ribose 1-diphosphate + anthranilate [RHEA:11768]
Step 3 of 5: phosphoribosylanthranilate isomerase (EC 5.3.1.24). Genes: trpF (SAMN06296010_2993, A0A1X7KVU5)
  N-(5-phospho-beta-D-ribosyl)anthranilate = 1-(2-carboxyphenylamino)-1-deoxy-D-ribulose 5-phosphate [RHEA:21540]
Step 4 of 5: indole-3-glycerol-phosphate synthase (EC 4.1.1.48). Genes: SAMN06296010_2355 (A0A1X7KBX6)
  1-(2-carboxyphenylamino)-1-deoxy-D-ribulose 5-phosphate + H(+) = (1S,2R)-1-C-(indol-3-yl)glycerol 3-phosphate + CO2 + H2O [RHEA:23476]
Step 5 of 5: tryptophan synthase (EC 4.2.1.20). Genes: trpB (SAMN06296010_2356, A0A1X7KAI7), trpA (SAMN06296010_2357, A0A1X7KB29)
  (1S,2R)-1-C-(indol-3-yl)glycerol 3-phosphate + L-serine = D-glyceraldehyde 3-phosphate + L-tryptophan + H2O [RHEA:10532]
